Ubiquinone biosynthesis in Massilistercora timonensis Marseille-P3756

Genome GCF_900312975.1 (Clostridia); 2 of 9 orthologous groups present.

- AarF, Probable protein kinase of UbiI (COG0661): C9996_RS04010 (WP_242973560.1, 529 aa)
- UbiG, 2-polyprenyl-6-hydroxyphenol methylase (COG2227; EC 2.1.1.222): C9996_RS13195 (WP_106790372.1, 252 aa)
Not found in this genome: UbiC (COG3161), UbiA (COG0382), UbiD (COG0043), UbiX (COG0163), UbiH (COG0654), COQ7 (COG2941), COQ4 (COG5031)
